Pathway: Amino sugar and nucleotide sugar metabolism - Pseudomonas alkylphenolica
KEGG pathway palk00520
Organism: Pseudomonas alkylphenolica (Prokaryotes > Bacteria > other Gammaproteobacteria > Pseudomonas)
The steps and any description are KEGG's general ones. This genome's genes are matched to them by orthology.
Class: Metabolism > Glycan biosynthesis and metabolism

UDP-MurNAc biosynthesis, Fru-6P => UDP-MurNAc (module M00995, complete in this genome):
(1) D-Fructose 6-phosphate => D-Glucosamine 6-phosphate. L-Glutamine + D-Fructose 6-phosphate <=> L-Glutamate + D-Glucosamine 6-phosphate (R00768, EC 2.6.1.16). Catalysed by glutamine---fructose-6-phosphate transaminase (isomerizing): PSAKL28_52640.
(2) D-Glucosamine 6-phosphate <=> alpha-D-Glucosamine 1-phosphate. alpha-D-Glucosamine 1-phosphate <=> D-Glucosamine 6-phosphate (R02060, EC 5.4.2.10). Catalysed by phosphoglucosamine mutase: PSAKL28_07280.
(3) alpha-D-Glucosamine 1-phosphate => N-Acetyl-alpha-D-glucosamine 1-phosphate. Acetyl-CoA + alpha-D-Glucosamine 1-phosphate <=> CoA + N-Acetyl-alpha-D-glucosamine 1-phosphate (R05332, EC 2.3.1.157). Catalysed by bifunctional UDP-N-acetylglucosamine pyrophosphorylase / glucosamine-1-phosphate N-acetyltransferase: PSAKL28_52660.
(4) N-Acetyl-alpha-D-glucosamine 1-phosphate => UDP-N-acetyl-alpha-D-glucosamine. UTP + N-Acetyl-alpha-D-glucosamine 1-phosphate <=> Diphosphate + UDP-N-acetyl-alpha-D-glucosamine (R00416, EC 2.7.7.23). Catalysed by bifunctional UDP-N-acetylglucosamine pyrophosphorylase / glucosamine-1-phosphate N-acetyltransferase: PSAKL28_52660.
(5) UDP-N-acetyl-alpha-D-glucosamine => UDP-N-acetyl-3-(1-carboxyvinyl)-D-glucosamine. Phosphoenolpyruvate + UDP-N-acetyl-alpha-D-glucosamine <=> UDP-N-acetyl-3-(1-carboxyvinyl)-D-glucosamine + Orthophosphate (R00660, EC 2.5.1.7). Catalysed by UDP-N-acetylglucosamine 1-carboxyvinyltransferase: PSAKL28_42760.
(6) UDP-N-acetyl-3-(1-carboxyvinyl)-D-glucosamine => UDP-N-acetylmuramate. UDP-N-acetylmuramate + NAD+ <=> UDP-N-acetyl-3-(1-carboxyvinyl)-D-glucosamine + NADH + H+ (R03191, EC 1.3.1.98). Catalysed by UDP-N-acetylmuramate dehydrogenase: PSAKL28_14820. Alternatively: UDP-N-acetylmuramate + NADP+ <=> UDP-N-acetyl-3-(1-carboxyvinyl)-D-glucosamine + NADPH + H+ (R03192, EC 1.3.1.98). Catalysed by UDP-N-acetylmuramate dehydrogenase: PSAKL28_14820.

UDP-MurNAc biosynthesis, anhMurNAc => UDP-MurNAc (module M00996, complete in this genome):
(1) 1,6-Anhydro-N-acetyl-beta-muramate => N-Acetylmuramic acid 6-phosphate. ATP + 1,6-Anhydro-N-acetyl-beta-muramate + H2O <=> ADP + N-Acetylmuramic acid 6-phosphate (R12755, EC 2.7.1.170). Catalysed by anhydro-N-acetylmuramic acid kinase: PSAKL28_04740.
(2) N-Acetylmuramic acid 6-phosphate => N-Acetylmuramate. N-Acetylmuramic acid 6-phosphate + H2O <=> N-Acetylmuramate + Orthophosphate (R11785, EC 3.1.3.105). Catalysed by N-acetyl-D-muramate 6-phosphate phosphatase: PSAKL28_13730.
(3) N-Acetylmuramate => N-Acetylmuramic acid alpha-1-phosphate. N-Acetylmuramate + ATP <=> N-Acetylmuramic acid alpha-1-phosphate + ADP (R11024, EC 2.7.1.221). Catalysed by N-acetylmuramate 1-kinase: PSAKL28_04440.
(4) N-Acetylmuramic acid alpha-1-phosphate => UDP-N-acetylmuramate. N-Acetylmuramic acid alpha-1-phosphate + UTP <=> UDP-N-acetylmuramate + Diphosphate (R11025, EC 2.7.7.99). Catalysed by N-acetyl-alpha-D-muramate 1-phosphate uridylyltransferase: PSAKL28_04450.

UDP-Glc biosynthesis, Glc => UDP-Glc (module M00549, complete in this genome):
(1) alpha-D-Glucose => alpha-D-Glucose 6-phosphate. ATP + alpha-D-Glucose <=> ADP + alpha-D-Glucose 6-phosphate (R01786, EC 2.7.1.2). Catalysed by glucokinase: PSAKL28_42360.
(2) alpha-D-Glucose 6-phosphate <=> D-Glucose 1-phosphate. D-Glucose 1-phosphate <=> alpha-D-Glucose 6-phosphate (R00959, EC 5.4.2.2). Catalysed by phosphoglucomutase: PSAKL28_23100; phosphomannomutase / phosphoglucomutase: PSAKL28_51510.
(3) D-Glucose 1-phosphate <=> UDP-glucose. UTP + D-Glucose 1-phosphate <=> Diphosphate + UDP-glucose (R00289, EC 2.7.7.9). Catalysed by UTP--glucose-1-phosphate uridylyltransferase: PSAKL28_32240.

GDP-Man biosynthesis, Fru-6P => GDP-Man (module M01000, complete in this genome):
(1) D-Fructose 6-phosphate <=> D-Mannose 6-phosphate. D-Mannose 6-phosphate <=> D-Fructose 6-phosphate (R00772, EC 5.3.1.8). Catalysed by mannose-1-phosphate guanylyltransferase / mannose-6-phosphate isomerase: PSAKL28_08630, PSAKL28_16250, PSAKL28_13850.
(2) D-Mannose 6-phosphate <=> D-Mannose 1-phosphate (R01818, EC 5.4.2.8). Catalysed by phosphomannomutase / phosphoglucomutase: PSAKL28_51510.
(3) D-Mannose 1-phosphate <=> GDP-mannose. GTP + D-Mannose 1-phosphate <=> Diphosphate + GDP-mannose (R00885, EC 2.7.7.13). Catalysed by mannose-1-phosphate guanylyltransferase / mannose-6-phosphate isomerase: PSAKL28_08630, PSAKL28_16250, PSAKL28_13850.

Further reactions:
UDP-glucose <=> UDP-alpha-D-galactose (R00291, EC 5.1.3.2). Catalysed by UDP-glucose 4-epimerase: PSAKL28_23600, PSAKL28_13880, PSAKL28_05370.
UDP-N-acetyl-alpha-D-glucosamine <=> UDP-N-acetyl-D-mannosamine (R00420, EC 5.1.3.14). Catalysed by UDP-N-acetylglucosamine 2-epimerase (non-hydrolysing): PSAKL28_23260.
N-Acetyl-D-glucosamine => N-Acetyl-alpha-D-glucosamine 1-phosphate. N-Acetyl-D-glucosamine + ATP <=> N-Acetyl-alpha-D-glucosamine 1-phosphate + ADP (R08968, EC 2.7.1.162, 2.7.1.-). Catalysed by N-acetylmuramate 1-kinase: PSAKL28_04440.
Chitosan => D-Glucosaminide. Chitosan + H2O <=> D-Glucosaminide + Chitosan (R02833, EC 3.2.1.132). Catalysed by chitosanase: PSAKL28_22030.
Chitobiose => N-Acetyl-D-glucosamine. Chitobiose + H2O <=> 2 N-Acetyl-D-glucosamine (R00022, EC 3.2.1.52). Catalysed by beta-N-acetylhexosaminidase: PSAKL28_16460.
alpha-D-Glucose 6-phosphate <=> beta-D-Fructose 6-phosphate (R02740, EC 5.3.1.9). Catalysed by glucose-6-phosphate isomerase: PSAKL28_07440.
alpha-D-Glucose 6-phosphate <=> D-Fructose 6-phosphate (R13199, EC 5.3.1.9). Catalysed by glucose-6-phosphate isomerase: PSAKL28_07440.
GDP-mannose => GDP-D-mannuronate. GDP-mannose + H2O + 2 NAD+ <=> GDP-D-mannuronate + 2 NADH + 2 H+ (R00880, EC 1.1.1.132). Catalysed by GDP-mannose 6-dehydrogenase: PSAKL28_31810, PSAKL28_08740.
GDP-L-fucose <=> GDP-4-dehydro-6-deoxy-D-mannose. GDP-L-fucose + NADP+ <=> GDP-4-dehydro-6-deoxy-D-mannose + NADPH + H+ (R05692, EC 1.1.1.271). Catalysed by GDP-L-fucose synthase: PSAKL28_13940.

Other genes on the map:
PSAKL28_13930: GDP-mannose 4,6-dehydratase [K01711; EC 4.2.1.47]
PSAKL28_50670: CDP-6-deoxy-delta-3,4-glucoseen reductase [K00523; EC 1.17.1.1]

Modules complete in this genome:
UDP-Glc biosynthesis, Glc => UDP-Glc (M00549)
UDP-GlcNAc biosynthesis, prokaryotes, Fru-6P => UDP-GlcNAc (M00909)
UDP-MurNAc biosynthesis, Fru-6P => UDP-MurNAc (M00995)
UDP-MurNAc biosynthesis, anhMurNAc => UDP-MurNAc (M00996)
GDP-Man biosynthesis, Fru-6P => GDP-Man (M01000)
